Protein biosynthesis > organelle machinery > plastidial ribosome biogenesis > plastidial ribosome-associated proteins
Chenopodium quinoa, MapMan bin assignment (MapMan store resource 546)

Identifier: 17.6.2.4
Parent bin: Protein biosynthesis > organelle machinery > plastidial ribosome biogenesis
Child terms with annotated genes: Protein biosynthesis > organelle machinery > plastidial ribosome biogenesis > plastidial ribosome-associated proteins > hibernation-promoting factor (PSRP1) (2); Protein biosynthesis > organelle machinery > plastidial ribosome biogenesis > plastidial ribosome-associated proteins > ribosome biogenesis factor (PAC) (3); Protein biosynthesis > organelle machinery > plastidial ribosome biogenesis > plastidial ribosome-associated proteins > ribosome biogenesis factor (CRASS) (1); Protein biosynthesis > organelle machinery > plastidial ribosome biogenesis > plastidial ribosome-associated proteins > ribosome biogenesis factor (RsgA) (3); Protein biosynthesis > organelle machinery > plastidial ribosome biogenesis > plastidial ribosome-associated proteins > ribosome biogenesis GTPase (RgbA) (2)

Protein biosynthesis > organelle machinery > plastidial ribosome biogenesis > plastidial ribosome-associated proteins > hibernation-promoting factor (PSRP1) (2):
- aur62006005-ra
- aur62035622-ra

Protein biosynthesis > organelle machinery > plastidial ribosome biogenesis > plastidial ribosome-associated proteins > ribosome biogenesis factor (PAC) (3):
- aur62004906-ra
- aur62004907-ra
- aur62032753-ra

Protein biosynthesis > organelle machinery > plastidial ribosome biogenesis > plastidial ribosome-associated proteins > ribosome biogenesis factor (CRASS) (1):
- aur62032095-ra

Protein biosynthesis > organelle machinery > plastidial ribosome biogenesis > plastidial ribosome-associated proteins > ribosome biogenesis factor (RsgA) (3):
aur62005602-ra aur62005603-ra aur62024126-ra

Protein biosynthesis > organelle machinery > plastidial ribosome biogenesis > plastidial ribosome-associated proteins > ribosome biogenesis GTPase (RgbA) (2):
- aur62035019-ra
- aur62040532-ra
